Gut microbiome atlas model msp_0799: Porphyrin and chlorophyll metabolism
Organism: unclassified Bacteroides (metagenomic species pangenome msp_0799)
44 reactions.
The model file names no subsystems; reactions are grouped by the subsystem or pathway that their identifiers have in BiGG, VMH, KEGG or MetaCyc, so a group may be only a fragment of its pathway.

- 2 5-Aminolevulinate -> 2 H2O + H+ + Porphobilinogen in the cytosol. 5-Aminolevulinate hydro-lyase(adding 5-aminolevulinate and (EC 4.2.1.24), no gene assigned.
- H2O + 4 Porphobilinogen -> 4 NH3 + Hydroxymethylbilane in the cytosol. Porphobilinogen ammonia-lyase (polymerizing) (EC 2.5.1.61, 4.3.1.8), no gene assigned.
- Hydroxymethylbilane <-> H2O + UroporphyrinogenIII in the cytosol. Hydroxymethylbilane hydro-lyase(cyclizing) (EC 4.2.1.75), no gene assigned.
- 2 S-Adenosyl-L-methionine + UroporphyrinogenIII <-> 2 S-Adenosyl-homocysteine + 2 H+ + Precorrin 2 in the cytosol. S-Adenosyl-L-methionine:uroporphyrin-III C-methyltransferase (EC 2.1.1.107), no gene assigned.
- S-Adenosyl-L-methionine + H+ + Precorrin 2 <-> S-Adenosyl-homocysteine + Precorrin 3A in the cytosol. S-Adenosyl-L-methionine:precorrin-4 C20-methyltransferase (EC 2.1.1.130), no gene assigned.
- 2 S-Adenosyl-L-methionine + Precorrin 6B <-> CO2 + 2 S-Adenosyl-homocysteine + 2 H+ + Precorrin 8 in the cytosol. S-Adenosyl-L-methionine:1-precorrin-6Y C5,15-methyltransferase (EC 2.1.1.132), no gene assigned.
- S-Adenosyl-L-methionine + Precorrin 3B <-> S-Adenosyl-homocysteine + 2 H+ + Precorrin 4 in the cytosol. S-Adenosyl-L-methionine:precorrin-3B C17-methyltransferase (EC 2.1.1.131), no gene assigned.
- S-Adenosyl-L-methionine + Precorrin 4 <-> S-Adenosyl-homocysteine + H+ + Precorrin 5 in the cytosol. S-adenosyl-L-methionine:precorrin-4 C11 methyltransferase (EC 2.1.1.133), no gene assigned.
- S-Adenosyl-L-methionine + Cobalt-precorrin 3 <-> S-Adenosyl-homocysteine + H+ + Cobalt-precorrin 4 in the cytosol. precorrin-3B C17-methyltransferase (EC 2.1.1.131), no gene assigned.
- S-Adenosyl-L-methionine + Cobalt-precorrin 4 <-> S-Adenosyl-homocysteine + Cobalt-precorrin 5 in the cytosol. cobalt-precorrin-4 methyltransferase (EC 2.1.1.133), no gene assigned.
- S-Adenosyl-homocysteine + H+ + Cobalt-precorrin 6 -> S-Adenosyl-L-methionine + Cobalt-precorrin 5B in the cytosol. rxn07587 (EC 2.1.1.195), no gene assigned.
- 2 S-Adenosyl-L-methionine + CoproporphyrinogenIII <-> 2 CO2 + 2 L-Methionine + ProtoporphyrinogenIX + 2 5'-Deoxyadenosine in the cytosol. coproporphyrinogen-III:S-adenosyl-L-methionine (EC 1.3.99.22), no gene assigned.
- S-Adenosyl-L-methionine + Cobalt-precorrin 2 <-> S-Adenosyl-homocysteine + Cobalt-factor III in the cytosol. S-adenosyl-L-methionine:cobalt-factor-II C20-methyltransferase (EC 2.1.1.151), no gene assigned.
- H+ + Acetaldehyde + Cobalt-precorrin 5B -> H2O + Cobalt-precorrin 5 in the cytosol. rxn07586 (EC 3.7.1.12), no gene assigned.
- H+ + Precorrin 8 <-> Hydrogenobyrinate in the cytosol. Precorrin 8X 11,12-methylmutase (EC 5.4.1.2), no gene assigned.
- 2 H2O + 2 ATP + 2 L-Glutamine + Hydrogenobyrinate <-> 2 ADP + 2 Phosphate + 2 L-Glutamate + 2 H+ + Hydrogenobyrinate diamide in the cytosol. rxn06887 (EC 6.3.5.9), no gene assigned.
- 4 H2O + 4 ATP + 4 L-Glutamine + Adenosyl cobyrinate diamide <-> 4 ADP + 4 Phosphate + 4 L-Glutamate + 4 H+ + Adenosylcobyric acid in the cytosol. adenosylcobyric acid synthase (glutamine-hydrolysing) (EC 6.3.5.10), no gene assigned.
- ATP + L-Glutamate + H+ + tRNA-Glu -> PPi + AMP + L-Glutamyl-tRNA-Glu in the cytosol. L-Glutamate:tRNA(Glu) ligase (AMP-forming) (EC 6.1.1.17, 6.1.1.24), no gene assigned.
- NADPH + H+ + L-Glutamyl-tRNA-Glu <-> NADP + L-Glutamate1-semialdehyde + tRNA-Glu in the cytosol. L-glutamate-semialdehyde: NADP+ (EC 1.2.1.70), no gene assigned.
- 5-Aminolevulinate <-> L-Glutamate1-semialdehyde in the cytosol. (S)-4-Amino-5-oxopentanoate 4,5-aminomutase (EC 5.4.3.8), no gene assigned.
- 2 H2O + 2 ATP + 2 L-Glutamine + Cobyrinate <-> 2 ADP + 2 Phosphate + 2 L-Glutamate + 2 H+ + Cob(II)yrinate diamide in the cytosol. rxn06979 (EC 6.3.1.-), no gene assigned.
- ATP + (R)-1-Aminopropan-2-yl phosphate + Adenosylcobyric acid <-> ADP + Phosphate + 2 H+ + Adenosyl cobinamide phosphate in the cytosol. adenosylcobyric acid:(R)-1-aminopropan-2-yl phosphate ligase (EC 6.3.1.10), no gene assigned.
- ADP + H+ + Adenosyl cobinamide phosphate -> ATP + Adenosyl cobinamide in the cytosol. Adenosyl cobinamide kinase (EC 2.7.1.156), no gene assigned.
- Triphosphate + Adenosyl cobinamide -> ATP + Cobinamide in the cytosol. ATP:cobinamide Cobeta-adenosyltransferase (EC 2.5.1.17), no gene assigned.
- ADP + Phosphate + H+ + Adenosyl cobinamide -> ATP + 1-Aminopropan-2-ol + Adenosylcobyric acid in the cytosol. adenosylcobyric acid:(R)-1-aminopropan-2-ol ligase (ADP-forming) (EC 6.3.1.10), no gene assigned.
- GTP + H+ + Adenosyl cobinamide phosphate <-> PPi + Adenosylcobinamide-GDP in the cytosol. Adenosyl cobinamide phosphate guanyltransferase (EC 2.7.7.62), no gene assigned.
- alpha-Ribazole + Adenosylcobinamide-GDP <-> GMP + Calomide in the cytosol. Adenosylcobalamin 5'-phosphate synthase (EC 2.7.8.26), no gene assigned.
- ATP + Cbl <-> Calomide + Triphosphate in the cytosol. cob(I)alamin adenosyltransferase (EC 2.5.1.17), no gene assigned.
- Triphosphate + Adenosyl cobyrinate diamide -> ATP + Cob(I)yrinate diamide in the cytosol. ATP:cob(I)yrinic acid-a,c-diamide Cobeta-adenosyltransferase (EC 2.5.1.17), no gene assigned.
- GDP + H+ + Adenosyl cobinamide phosphate -> GTP + Adenosyl cobinamide in the cytosol. rxn04413 (EC 2.7.1.156), no gene assigned.
- 4 H+ + UroporphyrinogenIII <-> 4 CO2 + CoproporphyrinogenIII in the cytosol. Uroporphyrinogen-III carboxy-lyase (EC 4.1.1.37), no gene assigned.
- NADH + H+ + Biliverdin -> NAD + Bilirubin in the cytosol. Bilirubin:NAD+ oxidoreductase (EC 1.3.1.24), no gene assigned.
- NADPH + H+ + Biliverdin -> NADP + Bilirubin in the cytosol. Bilirubin:NADP+ oxidoreductase (EC 1.3.1.24), no gene assigned.
- 2 H+ + Siroheme -> Sirohydrochlorin + Fe2+ in the cytosol. S-Adenosyl-L-methionine:uroporphyrin-III C-methyltransferase (EC 4.99.1.4), no gene assigned.
- NADH + H+ + Sirohydrochlorin -> NAD + Precorrin 2 in the cytosol. S-Adenosyl-L-methionine:uroporphyrin-III C-methyltransferase (EC 1.3.1.76, 2.1.1.107), no gene assigned.
- Protoporphyrin + Fe2+ -> Heme + 2 H+ in the cytosol. Protoporphyrin ferro-lyase (EC 4.99.1.1), no gene assigned.
- Nicotinate ribonucleotide + Dimethylbenzimidazole <-> H+ + Niacin + alpha-Ribazole 5'-phosphate in the cytosol. Nicotinate-nucleotide:dimethylbenzimidazole (EC 2.4.2.21), no gene assigned.
- H2O + alpha-Ribazole 5'-phosphate -> Phosphate + H+ + alpha-Ribazole in the cytosol. alpha-ribazole 5-phosphate phosphatase (EC 3.1.3.73), no gene assigned.
- 4 H+ + UroporphyrinogenI <-> 4 CO2 + CoproporphyrinogenI in the cytosol. Uroporphyrinogen I carboxy-lyase (EC 4.1.1.37), no gene assigned.
- NADP + Precorrin 6B <-> NADPH + H+ + Precorrin 6A in the cytosol. precorrin-6Y:NADP+ oxidoreductase (EC 1.3.1.54), no gene assigned.
- Cobalt-precorrin 2 -> 2 H+ + Co2+ + Sirohydrochlorin in the cytosol. sirohydrochlorin cobalt-lyase (EC 4.99.1.3), no gene assigned.
- NADPH + H+ + Cobalt-precorrin 6 <-> NADP + Cobalt-precorrin 6B in the cytosol. precorrin-6A reductase (EC 1.3.1.54), no gene assigned.
- Cobalt-precorrin 8 <-> Cobyrinate in the cytosol. precorrin-8X methylmutase (EC 5.4.1.2), no gene assigned.
- H+ + L-Threonine phosphate -> CO2 + (R)-1-Aminopropan-2-yl phosphate in the cytosol. L-threonine-O-3-phosphate carboxy-lyase (EC 4.1.1.81), no gene assigned.